AGORA2 Brevundimonas diminuta 470 4: Reactions with no subsystem
Organism: Brevundimonas diminuta 470 4
14 reactions and 8 genes.

- ADP [cytosol] + 4 H+ [periplasm] + phosphate [cytosol] -> ATP [cytosol] + H2O [cytosol] + 3 H+ [cytosol]. ATP synthase (four protons for one ATP), periplasmatic, no gene assigned.
- 2 Ferrocytochrome C + 2 H+ + 0.5 O2 -> 2 Ferricytochrome c + H2O in the cytosol. cytochrome-c oxidase (2 protons) (EC 1.9.3.1), encoded by (g.29103.CDS.2172 or g.29103.CDS.2718) or (g.29103.CDS.2455 or g.29103.CDS.2914) or (g.29103.CDS.2914 or g.29103.CDS.2707). MetaNetX MNXR68605.
- 2 Ferrocytochrome C [cytosol] + 6 H+ [cytosol] + 0.5 O2 [cytosol] -> 2 Ferricytochrome c [cytosol] + H2O [cytosol] + 4 H+ [periplasm]. cytochrome-c oxidase (H+/e- = 2), periplasmatic, no gene assigned.
- 2 H+ [cytosol] + 0.5 O2 [cytosol] + Ubiquinol-8 [cytosol] -> H2O [cytosol] + 2 H+ [periplasm] + Ubiquinone-8 [cytosol]. cytochrome oxidase bd (ubiquinol-8: 2 protons), periplasmatic, no gene assigned.
- 2 Fe2+ + H+ + NAD+ <-> 2 Fe3+ + NADH in the cytosol. Fe2 NAD oxidoreductase, encoded by g.29103.CDS.351. MetaNetX MNXR7459.
- 0.0030965 10-Formyltetrahydrofolate + 0.0030965 2-Demethylmenaquinone 8 + 0.0030965 5-Methyltetrahydrofolate + 0.0030965 acyl carrier protein + 0.025011 Peptidoglycan polymer (n subunits) + 0.0030965 Adenosylcobalamin + 0.42793 L-alanine + 0.0030965 S-Adenosyl-L-methionine + 0.2467 L-arginine + 0.20083 L-asparagine + 0.20083 L-aspartate + 40.1102 ATP + 0.0030965 calcium(2+) + 0.0030965 Chloride + 0.010648 cardiolipin (tetraoctadecanoyl, n-C18:0) + 0.010648 cardiolipin (14-methyl-hexadecanoyl, anteiso-C17) + 0.010648 cardiolipin (15-methyl-hexadecanoyl, iso-C17) + 0.0030965 CoA + 0.0030965 Co2+ + 0.025011 core oligosaccharide lipid A + 0.084104 CTP + 0.0030965 Cu2+ + 0.076146 L-cysteine + 0.010587 dATP + 0.021448 dCTP + 0.021448 dGTP + DNA replication + 0.02504 dTDP-L-rhamnose + 0.010587 dTTP + 0.0030965 FAD + 0.0030965 Fe2+ + 0.0030965 Fe3+ + 0.21909 L-glutamine + 0.21909 L-glutamate + 0.50987 Glycine + 0.0030965 Reduced glutathione + 0.13541 GTP + 35.5403 H2O + 0.079264 L-histidine + 0.2418 L-isoleucine + 0.0030965 potassium + 0.02504 KDO(2)-lipid IV(A) with laurate + 0.37539 L-leucine + 0.28544 L-lysine + 0.1278 L-methionine + 0.0030965 magnesium + 0.0030965 Mn2+ + 0.0030965 Menaquinone 8 + 0.0030965 NAD+ + 0.0030965 NADP+ + 0.010648 phosphatidylethanolamine (dioctadecanoyl, n-C18:0) + 0.010648 Phosphatidylethanolamine (14-methyl-hexadecanoyl, anteiso-C17) + 0.010648 Phosphatidylethanolamine (15-methyl-hexadecanoyl, iso-C17) + 0.010648 Phosphatidylglycerol (dioctadecanoyl, n-C18:0) + 0.010648 Phosphatidylglycerol (14-methyl-hexadecanoyl, anteiso-C17) + 0.010648 Phosphatidylglycerol (15-methyl-hexadecanoyl, iso-C17) + 0.15452 L-phenylalanine + 0.0030965 Protoheme + 0.18435 L-proline + Protein biosynthesis + 0.0030965 Putrescine + 0.0030965 Pyridoxal 5-phosphate + 0.0030965 Ubiquinone-8 + 0.0030965 Riboflavin + RNA transcription + 0.17946 L-serine + 0.0030965 Siroheme + 0.0030965 sulfate + 0.0030965 Spermidine + 0.0030965 5,6,7,8-Tetrahydrofolate + 0.0030965 Thiamine diphosphate + 0.21107 L-threonine + 0.047202 L-tryptophan + 0.12068 L-tyrosine + 0.025011 Undecaprenyl diphosphate + 0.090832 UTP + 0.35223 L-valine + 0.0030965 Zinc -> 0.025011 Peptidoglycan polymer (n-1 subunits) + 40 ADP + 0.0030965 apoprotein + Produced biomass + 0.0030965 Cobinamide + 0.0030965 5,6-Dimethylbenzimidazole + 40 H+ + 39.9969 phosphate + 0.48459 Diphosphate in the cytosol. biomass481, no gene assigned.
- H+ + NADH + Riboflavin -> NAD+ + Reduced riboflavin in the cytosol. flavin reductase (NAD) (EC 1.5.1.36, 1.5.1.41), encoded by g.29103.CDS.2196. MetaNetX MNXR82867.
- Hydrogen [cytosol] + 2 H+ [cytosol] + Ubiquinone-8 [cytosol] -> 2 H+ [periplasm] + Ubiquinol-8 [cytosol]. hydrogenase (ubiquinone-8: 2 protons), periplasmatic, no gene assigned.
- H+ + NADH + Ubiquinone-8 -> NAD+ + Ubiquinol-8 in the cytosol. NADH dehydrogenase (ubiquinone-8 ) (EC 1.6.5.3), encoded by g.29103.CDS.2945. MetaNetX MNXR83430.
- 4.5 H+ [cytosol] + NADH [cytosol] + Ubiquinone-8 [cytosol] -> 3.5 H+ [periplasm] + NAD+ [cytosol] + Ubiquinol-8 [cytosol]. NADH dehydrogenase (ubiquinone-8 & 3.5 protons), periplasmatic, no gene assigned.
- 2-Demethylmenaquinone 8 + H+ + NADH -> 2-Demethylmenaquinol 8 + NAD+ in the cytosol. NADH dehydrogenase (demethylmenaquinone-8 & 0 protons) (EC 1.6.5.3), encoded by g.29103.CDS.2945. MetaNetX MNXR26765.
- 4 H+ [cytosol] + Menaquinol 8 [cytosol] + 0.5 O2 [cytosol] -> H2O [cytosol] + 4 H+ [periplasm] + Menaquinone 8 [cytosol]. Cytochrome oxidase, proton pump (Menaquinol), periplasmatic, no gene assigned.
- H+ + Menaquinone 8 + NADH -> Menaquinol 8 + NAD+ in the cytosol. NADH dehydrogenase (menaquinone-8 & 0 protons) (EC 1.6.5.3), encoded by g.29103.CDS.2945. MetaNetX MNXR83428.
- 2 H+ [cytosol] + Menaquinol 8 [cytosol] + 0.5 O2 [cytosol] -> H2O [cytosol] + 2 H+ [periplasm] + Menaquinone 8 [cytosol]. cytochrome oxidase bd (menaquinol-8: 2 protons), periplasmatic, no gene assigned.